EMBL GEMs Campylobacter hepaticus HV10: Fatty acid synthesis
Organism: Campylobacter hepaticus HV10
4 reactions and 4 genes.
The model file names no subsystems; reactions are grouped by the subsystem or pathway that their identifiers have in BiGG, VMH, KEGG or MetaCyc, so a group may be only a fragment of its pathway.

1. C180SN
   Acetoacetyl-ACP + 23 H+ + 7 Malonyl-[acyl-carrier protein] + 16 NADPH → 7 Acyl carrier protein + 7 CO2 + 8 H2O + 16 NADP+ + Octadecanoyl-ACP (n-C18:0ACP)  (cytosol)
   Genes: fabI [WP_066776924_1] and fabG [WP_066777202_1] and A2J15_RS00155 [WP_066777210_1] and fabZ [WP_066777709_1]

2. Fatty acid biosynthesis (n-C12:0) (FASC120ACP)
   Decanoyl-ACP (n-C10:0ACP) + 3 H+ + Malonyl-[acyl-carrier protein] + 2 NADPH → Acyl carrier protein + CO2 + Dodecanoyl-ACP (n-C12:0ACP) + H2O + 2 NADP+  (cytosol)

3. KAS HP (KAS_HP)
   2 H+ + Malonyl-[acyl-carrier protein] + Myristoyl-ACP (n-C14:0ACP) + NADPH → R-3-hydroxypalmitoyl-[acyl-carrier protein] + Acyl carrier protein + CO2 + NADP+  (cytosol)

4. KAS HP2 (KAS_HP2)
   2 H+ + Malonyl-[acyl-carrier protein] + NADPH + Palmitoyl-ACP (n-C16:0ACP) → (R)-3-Hydroxyoctadecanoyl-[acyl-carrier protein] + Acyl carrier protein + CO2 + NADP+  (cytosol)
   Genes: fabI [WP_066776924_1] and fabG [WP_066777202_1] and A2J15_RS00155 [WP_066777210_1] and fabZ [WP_066777709_1]

Genes: fabI, fabG, A2J15_RS00155, fabZ